Organism: Oryza alta
Source: MapMan bin assignment (PLAZA 5.0)

Genes assigned to this bin (2):
- GWHGAZTO006571
- GWHGAZTO058889

MapMan bin: Redox homeostasis > thiol-based redox regulation > thioredoxin activities > F-type thioredoxin
Identifier: 10.4.3.1
Parent bin: Redox homeostasis > thiol-based redox regulation > thioredoxin activities
